Pathway: Valine, leucine and isoleucine degradation - Microcystis sp. MC19
KEGG pathway miq00280
Organism: Microcystis sp. MC19 (Prokaryotes > Bacteria > Cyanobacteriota > Microcystis)
Projected from a reference pathway through KEGG orthologs, so not all of it need apply to this organism.
Only part of this genome's gene assignments is listed here.
Class: Metabolism > Amino acid metabolism

[Reactions]
  L-Leucine <=> 4-Methyl-2-oxopentanoate. L-Leucine + 2-Oxoglutarate <=> 4-Methyl-2-oxopentanoate + L-Glutamate (R01090, EC 2.6.1.42). Catalysed by branched-chain amino acid aminotransferase: B5D77_10935.
  Enzyme N6-(dihydrolipoyl)lysine => Enzyme N6-(lipoyl)lysine. Enzyme N6-(dihydrolipoyl)lysine + NAD+ <=> Enzyme N6-(lipoyl)lysine + NADH + H+ (R07618, EC 1.8.1.4). Catalysed by dihydrolipoyl dehydrogenase: B5D77_11100.
  Acetyl-CoA <=> Acetoacetyl-CoA. 2 Acetyl-CoA <=> CoA + Acetoacetyl-CoA (R00238, EC 2.3.1.9). Catalysed by acetyl-CoA C-acetyltransferase: B5D77_11355.
  (S)-Methylmalonate semialdehyde => Methylmalonate. (S)-Methylmalonate semialdehyde + NAD+ + H2O <=> Methylmalonate + NADH + H+ (R03869, EC 1.2.1.3). Catalysed by aldehyde dehydrogenase (NAD+): B5D77_07320.
  L-Valine <=> 3-Methyl-2-oxobutanoic acid. L-Valine + 2-Oxoglutarate <=> 3-Methyl-2-oxobutanoic acid + L-Glutamate (R01214, EC 2.6.1.42). Catalysed by branched-chain amino acid aminotransferase: B5D77_10935.
  L-Isoleucine <=> (S)-3-Methyl-2-oxopentanoic acid. L-Isoleucine + 2-Oxoglutarate <=> (S)-3-Methyl-2-oxopentanoic acid + L-Glutamate (R02199, EC 2.6.1.42). Catalysed by branched-chain amino acid aminotransferase: B5D77_10935.
